Tricarboxylic acid cycle in Achromobacter kerstersii

Class: Carbohydrate metabolism. Proteins placed by automatic annotation (unreviewed entries).

Sub-pathway: isocitrate from oxaloacetate
Step 1 of 2: citrate synthase (unknown stereospecificity) (EC 2.3.3.16); citrate (Si)-synthase (EC 2.3.3.1). Genes: gltA (LMG3441_01970, A0A6S7AHA6)
  oxaloacetate + acetyl-CoA + H2O = citrate + CoA + H(+) [RHEA:16845]
Step 1 of 2: citrate synthase (unknown stereospecificity) (EC 2.3.3.16); citrate (Si)-synthase (EC 2.3.3.1); 2-methylcitrate synthase (EC 2.3.3.5). Genes: prpC_2 (LMG3441_01961, A0A6S6ZNT2)
  oxaloacetate + acetyl-CoA + H2O = citrate + CoA + H(+) [RHEA:16845]
  propanoyl-CoA + oxaloacetate + H2O = (2S,3S)-2-methylcitrate + CoA + H(+) [RHEA:23780]
Step 2 of 2: aconitate hydratase (EC 4.2.1.3). Genes: citB_1 (LMG3441_02896, A0A6S7A593), citB_2 (LMG3441_04981, A0A6S7ATS4)
  citrate = D-threo-isocitrate [RHEA:10336]
Step 2 of 2: aconitate hydratase (EC 4.2.1.3); 2-methylisocitrate dehydratase (EC 4.2.1.99). Genes: acnB (LMG3441_04970, A0A6S7AK41)
  citrate = D-threo-isocitrate [RHEA:10336]
  (2S,3R)-3-hydroxybutane-1,2,3-tricarboxylate = 2-methyl-cis-aconitate + H2O [RHEA:17941]

Sub-pathway: succinate from succinyl-CoA (ligase route)
Step 1 of 1: succinate--CoA ligase (ADP-forming) (EC 6.2.1.5); succinate--CoA ligase (GDP-forming) (EC 6.2.1.4). Genes: sucC (LMG3441_02193, A0A6S6ZSB3), sucD (LMG3441_02194, A0A6S6ZWC1)
  succinate + ATP + CoA = succinyl-CoA + ADP + phosphate [RHEA:17661]
  GTP + succinate + CoA = succinyl-CoA + GDP + phosphate [RHEA:22120]

Sub-pathway: fumarate from succinate (eukaryal route)
Step 1 of 1: succinate dehydrogenase (EC 1.3.5.1). Genes: sdhA (LMG3441_01967, A0A6S7AH79)
  a quinone + succinate = fumarate + a quinol [RHEA:40523]

Sub-pathway: (S)-malate from fumarate
Step 1 of 1: fumarate hydratase (EC 4.2.1.2). Genes: fumC (LMG3441_04071, A0A6S7AKQ5)
  (S)-malate = fumarate + H2O [RHEA:12460]

Not placed at a step:
Other members. Genes: LMG3441_00398 (A0A6S6Z4U9), prpC_1 (LMG3441_00727, A0A6S6Z7W1), sdhD (LMG3441_01966, A0A6S6ZNU6), LMG3441_05412 (A0A6S7AQ74)
